Organism: Oryza sativa Kitaake
Source: MapMan bin assignment (PLAZA 5.0)

Genes assigned to this bin (8):
OsKitaake01g354321, OsKitaake01g354800, OsKitaake05g156300, OsKitaake07g262300, OsKitaake09g073400, OsKitaake11g187800, OsKitaake12g069251, OsKitaakeM050501

MapMan bin: Protein biosynthesis > organelle machinery > plastidial ribosome > large ribosomal subunit proteome > component psRPL14
Identifier: 17.7.2.1.12
Parent bin: Protein biosynthesis > organelle machinery > plastidial ribosome > large ribosomal subunit proteome
